Organism: Spirosoma agri. Proteins placed by automatic annotation (unreviewed entries).

Sub-pathway: L-homocysteine from S-adenosyl-L-homocysteine
Step 1 of 1: adenosylhomocysteinase (EC 3.13.2.1). Genes: ahcY (GK091_22620, A0A6M0IP31)
  S-adenosyl-L-homocysteine + H2O = L-homocysteine + adenosine [RHEA:21708]

Pathway: L-homocysteine biosynthesis (amino-acid biosynthesis) in Spirosoma agri.
